Clusters of the STRING functional association network
Organism: Cajanus cajan

Translocon complex, and Protein translocase complex, SecE/Sec61-gamma subunit: KK1_042494, KK1_039508, KK1_038916, KK1_037152, KK1_026763, KK1_005741
Mixed, incl. Uncharacterized protein At4g38062-like, and KIP1-like protein: KK1_037749, KK1_032770, KK1_025481, KK1_024342, KK1_001685, KK1_014101, KK1_012630, KK1_005612, KK1_005980, KK1_007084, KK1_007941
Mixed, incl. Uncharacterized protein At4g38062-like, and Filament-like plant protein: KK1_032770, KK1_025481, KK1_024342, KK1_012630, KK1_005612
Mostly uncharacterized, incl. Malonyltransferase activity, and Transcription factor SAC51-like: FGENESH8, KK1_045369, KK1_044348, KK1_043776, KK1_043791, KK1_043779, KK1_043033, KK1_042814, KK1_042155, KK1_042171, KK1_039103, KK1_038094, KK1_036545, KK1_036071, KK1_035093, KK1_035102, KK1_035096, KK1_035095, KK1_035094, KK1_034905, KK1_034863, KK1_034301, KK1_032019, KK1_031733, KK1_030869, KK1_030867, KK1_030870, KK1_028630, KK1_026787, KK1_025567, KK1_025563, KK1_025351, KK1_000635, KK1_002575, KK1_023063, KK1_023696, KK1_017056, KK1_017561, KK1_017614, KK1_018633, KK1_018708, KK1_018734, KK1_013439, KK1_008906, KK1_009254, KK1_010851, KK1_005258, KK1_005738, KK1_006336, KK1_006814, KK1_007918, KK1_020020, KK1_021408, KK1_021488
Mostly uncharacterized, incl. Cell wall/vacuolar inhibitor of fructosidase, and O-malonyltransferase activity: KK1_044348, KK1_043776, KK1_043791, KK1_043779, KK1_042171, KK1_039103, KK1_036071, KK1_035093, KK1_035102, KK1_035096, KK1_035095, KK1_035094, KK1_034301, KK1_032019, KK1_030869, KK1_030867, KK1_026787, KK1_025567, KK1_025563, KK1_025351, KK1_000635, KK1_023063, KK1_017056, KK1_017561, KK1_018633, KK1_013439, KK1_010851, KK1_005738, KK1_006814, KK1_007918, KK1_020020, KK1_021408, KK1_021488
Mixed, incl. Cell wall/vacuolar inhibitor of fructosidase, and O-malonyltransferase activity: KK1_044348, KK1_043779, KK1_042171, KK1_039103, KK1_036071, KK1_035093, KK1_035102, KK1_035096, KK1_035094, KK1_034301, KK1_032019, KK1_030869, KK1_030867, KK1_026787, KK1_025567, KK1_025563, KK1_025351, KK1_000635, KK1_023063, KK1_017056, KK1_017561, KK1_018633, KK1_013439, KK1_010851, KK1_005738, KK1_006814, KK1_007918, KK1_020020
Mixed, incl. Cell wall/vacuolar inhibitor of fructosidase, and O-malonyltransferase activity: KK1_044348, KK1_043779, KK1_042171, KK1_036071, KK1_035102, KK1_035096, KK1_035094, KK1_034301, KK1_032019, KK1_030869, KK1_030867, KK1_026787, KK1_025567, KK1_025563, KK1_025351, KK1_000635, KK1_023063, KK1_017056, KK1_017561, KK1_005738, KK1_006814, KK1_007918, KK1_020020
Mixed, incl. Cell wall/vacuolar inhibitor of fructosidase, and WEB family: KK1_044348, KK1_043779, KK1_042171, KK1_035102, KK1_035094, KK1_032019, KK1_030867, KK1_026787, KK1_025567, KK1_025563, KK1_025351, KK1_000635, KK1_017056, KK1_017561, KK1_005738, KK1_006814, KK1_007918, KK1_020020
Mixed, incl. Cell wall/vacuolar inhibitor of fructosidase, and WEB family: KK1_044348, KK1_042171, KK1_035102, KK1_026787, KK1_025567, KK1_025563, KK1_025351, KK1_017056, KK1_017561, KK1_005738, KK1_006814, KK1_007918, KK1_020020
Mixed, incl. Cell wall/vacuolar inhibitor of fructosidase, and HD/PDEase domain: KK1_042171, KK1_026787, KK1_025567, KK1_017056, KK1_017561, KK1_007918, KK1_020020
Mixed, incl. Cell wall/vacuolar inhibitor of fructosidase, and WEB family: KK1_044348, KK1_025563, KK1_025351, KK1_005738, KK1_006814
Mixed, incl. Protein PHYTOCHROME KINASE SUBSTRATE, and AAA domain: KK1_039103, KK1_035093, KK1_018633, KK1_013439, KK1_010851
Mixed, incl. Transcription factor SAC51-like, and Malonyltransferase activity: FGENESH8, KK1_045369, KK1_043033, KK1_042814, KK1_042155, KK1_038094, KK1_036545, KK1_034905, KK1_034863, KK1_031733, KK1_030870, KK1_028630, KK1_002575, KK1_023696, KK1_017614, KK1_018708, KK1_018734, KK1_008906, KK1_009254, KK1_005258, KK1_006336
Mixed, incl. Transcription factor SAC51-like, and O-malonyltransferase activity: KK1_045369, KK1_043033, KK1_042155, KK1_038094, KK1_036545, KK1_030870, KK1_028630, KK1_018734, KK1_009254, KK1_005258, KK1_006336
Mixed, incl. Transcription factor SAC51-like, and O-malonyltransferase activity: KK1_045369, KK1_042155, KK1_030870, KK1_018734, KK1_005258
Mixed, incl. Domain of unknown function DUF1221, and Proline-rich nuclear receptor coactivator motif: FGENESH8, KK1_042814, KK1_034905, KK1_034863, KK1_031733, KK1_002575, KK1_023696, KK1_017614, KK1_018708, KK1_008906
Endoplasmic reticulum calcium ion homeostasis, and Nicastrin: KK1_024884, KK1_001967, KK1_017775, KK1_019163, KK1_022347
Mixed, incl. VQ motif-containing protein 15/22, and VQ motif-containing protein 8/17/18/20/21/25: FGENESH8, KK1_023696, KK1_017614, KK1_018708, KK1_008906
Mixed, incl. Domain of unknown function DUF1221, and Proline-rich nuclear receptor coactivator motif: KK1_042814, KK1_034905, KK1_034863, KK1_031733, KK1_002575
Kinesin-associated protein (KAP), and Protein kinase inhibitor activity: KK1_024811, KK1_013956, KK1_023070, KK1_023154, KK1_048950
Mixed, incl. Est1 DNA/RNA binding domain, and Protein POLAR-like: KK1_031720, KK1_023736, KK1_018071, KK1_019402, KK1_020538
Mostly uncharacterized, incl. Zinc finger protein 3-like, and QWRF family: KK1_040847, KK1_040386, KK1_039815, KK1_039219, KK1_038514, KK1_036670, KK1_035127, KK1_035120, KK1_034948, KK1_032125, KK1_029274, KK1_028749, KK1_028536, KK1_026781, KK1_026092, KK1_003760, KK1_004032, KK1_004128, KK1_004117, KK1_014142, KK1_023158, KK1_016712, KK1_018819, KK1_019021, KK1_011883, KK1_013314, KK1_022470, KK1_022707, KK1_009094, KK1_009479, KK1_006441, KK1_007737, KK1_007814, KK1_020105, KK1_020226, KK1_047616
Mixed, incl. Zinc finger protein 3-like, and QWRF family: KK1_040847, KK1_040386, KK1_036670, KK1_035127, KK1_035120, KK1_034948, KK1_028749, KK1_028536, KK1_026781, KK1_026092, KK1_004128, KK1_004117, KK1_014142, KK1_016712, KK1_011883, KK1_022470, KK1_009479, KK1_006441, KK1_020226
Mixed, incl. QWRF family, and Zinc finger protein 3-like: KK1_040386, KK1_036670, KK1_035127, KK1_035120, KK1_034948, KK1_026781, KK1_026092, KK1_004117, KK1_016712, KK1_022470, KK1_020226
QWRF family, and Zinc finger protein 3-like: KK1_040386, KK1_035127, KK1_026781, KK1_004117, KK1_022470, KK1_020226
Mixed, incl. Response to zinc ion, and Growth-regulating factor: KK1_040847, KK1_028749, KK1_028536, KK1_004128, KK1_014142, KK1_009479, KK1_006441
Mixed, incl. LNK family, and Protein time for coffee: KK1_039815, KK1_039219, KK1_038514, KK1_032125, KK1_003760, KK1_023158, KK1_013314, KK1_022707, KK1_009094, KK1_007737, KK1_047616
Mixed, incl. LNK family, and Growth-regulating factor: KK1_039815, KK1_038514, KK1_003760, KK1_013314, KK1_022707, KK1_047616
Mixed, incl. Protein time for coffee, and FCS-Like Zinc finger 12/13/14: KK1_039219, KK1_032125, KK1_023158, KK1_009094, KK1_007737
Respiratory chain complex III assembly, and Type III restriction enzyme, res subunit: KK1_044252, KK1_028853, KK1_025969, KK1_001473, KK1_006858
Mixed, incl. Zinc finger protein GIS/GIS2/ZFP8, and Trichoblast maturation: KK1_046290, KK1_039646, KK1_039383, KK1_036467, KK1_035186, KK1_032194, KK1_030835, KK1_029824, KK1_029500, KK1_026985, KK1_026361, KK1_012519, KK1_013384, KK1_021594, KK1_022513, KK1_009860, KK1_010590, KK1_005016, KK1_005648, KK1_006589, KK1_020142
Mostly uncharacterized, incl. Zinc finger protein GIS/GIS2/ZFP8, and Uncharacterised protein family UPF0114: KK1_046290, KK1_036467, KK1_035186, KK1_026985, KK1_026361, KK1_012519, KK1_021594, KK1_009860, KK1_005016, KK1_005648, KK1_020142
Mixed, incl. Zinc finger protein GIS/GIS2/ZFP8, and AtC3H46-like, RNA recognition motif: KK1_046290, KK1_036467, KK1_026985, KK1_021594, KK1_009860
Mixed, incl. Uncharacterised protein family UPF0114, and Zinc finger protein GIS3/ZFP5/ZFP6: KK1_035186, KK1_012519, KK1_005016, KK1_005648, KK1_020142
Mixed, incl. Protein of unknown function DUF1191, and Growth-regulating factor: KK1_039646, KK1_039383, KK1_032194, KK1_030835, KK1_029824, KK1_029500, KK1_022513
Mixed, incl. Neprosin, and Clathrin light chain: KK1_049751, KK1_048619, KK1_045430, KK1_040712, KK1_039520, KK1_038822, KK1_033772, KK1_033584, KK1_029665, KK1_027526, KK1_026979, KK1_025649, KK1_025386, KK1_024784, KK1_024534, KK1_024331, KK1_000068, KK1_000069, KK1_001739, KK1_002887, KK1_023037, KK1_017251, KK1_017509, KK1_024198, KK1_021853, KK1_022501, KK1_008475, KK1_011181, KK1_005665, KK1_005631, KK1_006323, KK1_007701, KK1_008008, KK1_019747, KK1_021129
Mostly uncharacterized, incl. Xyloglucan fucosyltransferase, and Zinc finger protein 3-like: KK1_049751, KK1_048619, KK1_045430, KK1_040712, KK1_039520, KK1_038822, KK1_033772, KK1_033584, KK1_029665, KK1_027526, KK1_026979, KK1_025649, KK1_025386, KK1_024534, KK1_024331, KK1_000068, KK1_000069, KK1_001739, KK1_002887, KK1_024198, KK1_021853, KK1_022501, KK1_011181, KK1_005665, KK1_006323, KK1_007701, KK1_019747, KK1_021129
Mostly uncharacterized, incl. Aleurone grain, and Zinc finger C-x8-C-x5-C-x3-H type (and similar): KK1_045430, KK1_040712, KK1_039520, KK1_038822, KK1_033584, KK1_025386, KK1_024534, KK1_002887, KK1_021853, KK1_011181, KK1_007701, KK1_021129
Mixed, incl. Probable zinc-ribbon domain, and Nucleoporin Nup186/Nup192/Nup205: KK1_040712, KK1_025386, KK1_024534, KK1_021853, KK1_011181, KK1_021129
Mixed, incl. Aleurone grain, and Telomere repeat-binding protein, plant: KK1_045430, KK1_039520, KK1_033584, KK1_002887, KK1_007701
